Peptidoglycan recycling in Ktedonospora formicarum

Class: Cell wall biogenesis. Proteins placed by automatic annotation (unreviewed entries).

Member: anhydro-N-acetylmuramic acid kinase (EC 2.7.1.170). Genes: anmK (KSX_05100, A0A8J3HR69)
  1,6-anhydro-N-acetyl-beta-muramate + ATP + H2O = N-acetyl-D-muramate 6-phosphate + ADP + H(+) [RHEA:24952]
